# Riboflavin metabolism - Glaciecola sp. 4H-3-7+YE-5
KEGG pathway gag00740
Organism: Glaciecola sp. 4H-3-7+YE-5 (Prokaryotes > Bacteria > other Gammaproteobacteria > Glaciecola)
Derived from the reference map by orthology, which does not show that the pathway is active here.
Class: Metabolism > Metabolism of cofactors and vitamins

Riboflavin biosynthesis, plants and bacteria, GTP => riboflavin/FMN/FAD (module M00125, complete in this genome)
Step 1: GTP => 2,5-Diamino-6-(5-phospho-D-ribosylamino)pyrimidin-4(3H)-one. GTP + 4 H2O <=> Formate + 2,5-Diamino-6-(5-phospho-D-ribosylamino)pyrimidin-4(3H)-one + 2 Orthophosphate (R00425, EC 3.5.4.25). Catalysed by GTP cyclohydrolase II: Glaag_0330; 3,4-dihydroxy 2-butanone 4-phosphate synthase / GTP cyclohydrolase II: Glaag_3087.
Step 2: 2,5-Diamino-6-(5-phospho-D-ribosylamino)pyrimidin-4(3H)-one => 5-Amino-6-(5'-phosphoribosylamino)uracil. 2,5-Diamino-6-(5-phospho-D-ribosylamino)pyrimidin-4(3H)-one + H2O <=> 5-Amino-6-(5'-phosphoribosylamino)uracil + Ammonia (R03459, EC 3.5.4.26). Catalysed by diaminohydroxyphosphoribosylaminopyrimidine deaminase / 5-amino-6-(5-phosphoribosylamino)uracil reductase: Glaag_3089.
Step 3: 5-Amino-6-(5'-phosphoribosylamino)uracil => 5-Amino-6-(5'-phospho-D-ribitylamino)uracil. 5-Amino-6-(5'-phospho-D-ribitylamino)uracil + NADP+ <=> 5-Amino-6-(5'-phosphoribosylamino)uracil + NADPH + H+ (R03458, EC 1.1.1.193). Catalysed by diaminohydroxyphosphoribosylaminopyrimidine deaminase / 5-amino-6-(5-phosphoribosylamino)uracil reductase: Glaag_3089.
Step 4: 5-Amino-6-(5'-phospho-D-ribitylamino)uracil => 5-Amino-6-(1-D-ribitylamino)uracil. 5-Amino-6-(5'-phospho-D-ribitylamino)uracil + H2O <=> 5-Amino-6-(1-D-ribitylamino)uracil + Orthophosphate (R07280, EC 3.1.3.104). Catalysed by FMN hydrolase / 5-amino-6-(5-phospho-D-ribitylamino)uracil phosphatase: Glaag_0208.
Step 5: New starting compound: D-Ribulose 5-phosphate => L-3,4-Dihydroxybutan-2-one 4-phosphate. D-Ribulose 5-phosphate <=> L-3,4-Dihydroxybutan-2-one 4-phosphate + Formate (R07281, EC 4.1.99.12). Catalysed by 3,4-dihydroxy 2-butanone 4-phosphate synthase / GTP cyclohydrolase II: Glaag_3087.
Step 6: 5-Amino-6-(1-D-ribitylamino)uracil + L-3,4-Dihydroxybutan-2-one 4-phosphate => 6,7-Dimethyl-8-(D-ribityl)lumazine. 5-Amino-6-(1-D-ribitylamino)uracil + L-3,4-Dihydroxybutan-2-one 4-phosphate <=> 6,7-Dimethyl-8-(D-ribityl)lumazine + 2 H2O + Orthophosphate (R04457, EC 2.5.1.78). Catalysed by 6,7-dimethyl-8-ribityllumazine synthase: Glaag_3086.
Step 7: 6,7-Dimethyl-8-(D-ribityl)lumazine => Riboflavin. 2 6,7-Dimethyl-8-(D-ribityl)lumazine <=> Riboflavin + 5-Amino-6-(1-D-ribitylamino)uracil (R00066, EC 2.5.1.9). Catalysed by riboflavin synthase: Glaag_3088.
Step 8: Riboflavin => FMN. ATP + Riboflavin <=> ADP + FMN (R00549, EC 2.7.1.26). Catalysed by riboflavin kinase / FMN adenylyltransferase: Glaag_1153.
Step 9: FMN => FAD. ATP + FMN <=> Diphosphate + FAD (R00161, EC 2.7.7.2). Catalysed by riboflavin kinase / FMN adenylyltransferase: Glaag_1153.

Further reactions
  FMN => Riboflavin. FMN + H2O <=> Riboflavin + Orthophosphate (R00548, EC 3.1.3.102, 3.1.3.2). Catalysed by tartrate-resistant acid phosphatase type 5: Glaag_0040; FMN hydrolase / 5-amino-6-(5-phospho-D-ribitylamino)uracil phosphatase: Glaag_0208.
  Riboflavin => Reduced riboflavin. Reduced riboflavin + NADP+ <=> Riboflavin + NADPH + H+ (R05707, EC 1.5.1.41). Catalysed by NAD(P)H-flavin reductase: Glaag_3417.
  FMN => Reduced FMN. Reduced FMN + NAD+ <=> FMN + NADH + H+ (R05705, EC 1.5.1.41). Catalysed by NAD(P)H-flavin reductase: Glaag_3417.
  Riboflavin => Reduced riboflavin. Reduced riboflavin + NAD+ <=> Riboflavin + NADH + H+ (R09750, EC 1.5.1.41). Catalysed by NAD(P)H-flavin reductase: Glaag_3417.
  Dimethylallyl diphosphate => Dimethylallyl phosphate. Dimethylallyl diphosphate + H2O <=> Dimethylallyl phosphate + Orthophosphate (R12896, EC 3.6.1.-). Catalysed by ADP-ribose diphosphatase: Glaag_0502.

Compounds on the reference map, across all species
FAD; GTP; FMN; D-Ribulose 5-phosphate; Dimethylallyl diphosphate; Riboflavin; Ribitol; Reduced riboflavin; 5-Amino-6-(5'-phosphoribosylamino)uracil; 2,5-Diamino-6-(5-phospho-D-ribosylamino)pyrimidin-4(3H)-one; FADH2; Prenol; Lumichrome; Reduced FMN; Dimethylbenzimidazole; 6,7-Dimethyl-8-(D-ribityl)lumazine; 5-Amino-6-(5'-phospho-D-ribitylamino)uracil; 5-Amino-6-(1-D-ribitylamino)uracil; 7-Hydroxy-6-methyl-8-ribityllumazine; L-3,4-Dihydroxybutan-2-one 4-phosphate; 2-Amino-5-formylamino-6-(5-phospho-D-ribosylamino)pyrimidin-4(3H)-one; 2,5-Diamino-6-(5-phospho-D-ribitylamino)pyrimidin-4(3H)-one; Dimethylallyl phosphate; Prenylated FMNH2

Modules complete in this genome
  Riboflavin biosynthesis, plants and bacteria, GTP => riboflavin/FMN/FAD (M00125)

Related pathways
  Pentose phosphate pathway; Pentose and glucuronate interconversions; Purine metabolism; Porphyrin metabolism; Terpenoid backbone biosynthesis
